Organism: Alkalibaculum sporogenes. Proteins placed by automatic annotation (unreviewed entries).

Sub-pathway: (S)-dihydroorotate from bicarbonate
Step 1 of 3: carbamoyl-phosphate synthase (glutamine-hydrolyzing) (EC 6.3.5.5); glutaminase (EC 3.5.1.2). Genes: carA (GC105_13880, A0A6A7KC43), carA (GC105_12625, A0A6A7KC94)
  hydrogencarbonate + L-glutamine + 2 ATP + H2O = carbamoyl phosphate + L-glutamate + 2 ADP + phosphate + 2 H(+) [RHEA:18633]
  L-glutamine + H2O = L-glutamate + NH4(+) [RHEA:15889]
Step 1 of 3: carbamoyl-phosphate synthase (glutamine-hydrolyzing) (EC 6.3.5.5); carbamoyl-phosphate synthase (ammonia) (EC 6.3.4.16). Genes: carB (GC105_12620, A0A6A7KB89), carB (GC105_13885, A0A6A7KBY9)
  hydrogencarbonate + L-glutamine + 2 ATP + H2O = carbamoyl phosphate + L-glutamate + 2 ADP + phosphate + 2 H(+) [RHEA:18633]
  hydrogencarbonate + NH4(+) + 2 ATP = carbamoyl phosphate + 2 ADP + phosphate + 2 H(+) [RHEA:18029]
Step 2 of 3: aspartate carbamoyltransferase (EC 2.1.3.2). Genes: pyrB (GC105_13845, A0A6A7KBS1)
  carbamoyl phosphate + L-aspartate = N-carbamoyl-L-aspartate + phosphate + H(+) [RHEA:20013]

Sub-pathway: orotate from (S)-dihydroorotate (NAD(+) route)
Step 1 of 1: dihydroorotate dehydrogenase (NAD(+)) (EC 1.3.1.14). Genes: pyrD (GC105_13870, A0A6A7KBD7)
  (S)-dihydroorotate + NAD(+) = orotate + NADH + H(+) [RHEA:13513]
  (S)-dihydroorotate + A = orotate + AH2 [RHEA:18073]

Sub-pathway: UMP from orotate
Step 1 of 2: orotate phosphoribosyltransferase (EC 2.4.2.10). Genes: pyrE (GC105_13875, A0A6A7KBD6)
  orotidine 5'-phosphate + diphosphate = orotate + 5-phospho-alpha-D-ribose 1-diphosphate [RHEA:10380]
Step 2 of 2: orotidine-5'-phosphate decarboxylase (EC 4.1.1.23). Genes: pyrF (GC105_13860, A0A6A7KCG3)
  orotidine 5'-phosphate + H(+) = UMP + CO2 [RHEA:11596]

Pathway: UMP biosynthesis via de novo pathway (pyrimidine metabolism) in Alkalibaculum sporogenes.
